(R)-mevalonate biosynthesis in Sparassis crispa

Class: Metabolic intermediate biosynthesis. Proteins placed by automatic annotation (unreviewed entries).

Sub-pathway: (R)-mevalonate from acetyl-CoA
Step 3 of 3: hydroxymethylglutaryl-CoA reductase (NADPH) (EC 1.1.1.34). Genes: SCP_1100270 (A0A401GYX0)
  (R)-mevalonate + 2 NADP(+) + CoA = (3S)-3-hydroxy-3-methylglutaryl-CoA + 2 NADPH + 2 H(+) [RHEA:15989]
